Glyoxylate and dicarboxylate metabolism in Citrobacter koseri ATCC BAA-895

Class: Carbohydrate metabolism. Proteins placed by automatic annotation (unreviewed entries).

Member: 2-dehydro-3-deoxy-phosphogluconate aldolase (EC 4.1.2.14); (4S)-4-hydroxy-2-oxoglutarate aldolase (EC 4.1.3.42). Genes: CKO_01116 (A8AFJ6)
  2-dehydro-3-deoxy-6-phospho-D-gluconate = D-glyceraldehyde 3-phosphate + pyruvate [RHEA:17089]
  (4S)-4-hydroxy-2-oxoglutarate = glyoxylate + pyruvate [RHEA:35639]
